One subsystem of Gut microbiome atlas model msp_1948, a genome-scale metabolic model of Faecalicatena orotica (metagenomic species pangenome msp_1948): 3 reactions.
The model file names no subsystems; reactions are grouped by the subsystem or pathway that their identifiers have in BiGG, VMH, KEGG or MetaCyc, so a group may be only a fragment of its pathway.

1. L-Glutamate racemase, EC 5.1.1.3
   L-Glutamate <=> D-Glutamate  (cytosol)

2. UDP-N-acetylmuramoyl-L-alanine:D-glutamate ligase(ADP-forming), EC 6.3.2.9
   ATP + D-Glutamate + UDP-N-acetylmuramoyl-L-alanine => ADP + Phosphate + H+ + UDP-N-acetylmuramoyl-L-alanyl-D-glutamate  (cytosol)

3. UDP-N-acetylmuramate:L-alanine ligase (ADP-forming), EC 6.3.2.8
   ATP + L-Alanine + UDP-MurNAc => ADP + Phosphate + H+ + UDP-N-acetylmuramoyl-L-alanine  (cytosol)

Subsystem: D-Glutamine and D-glutamate metabolism